MapMan bin: Coenzyme metabolism > tetrapyrrol biosynthesis > siroheme biosynthesis > uroporphyrinogen III methyltransferase
Species: Selaginella moellendorffii
Database: MapMan bin assignment (PLAZA 5.0)
Identifier: 7.12.3.1
Parent bin: Coenzyme metabolism > tetrapyrrol biosynthesis > siroheme biosynthesis

Genes assigned to this bin (1):
- SMO174G0240
